Organism: Lysinibacillus macroides. Proteins placed by automatic annotation (unreviewed entries).

Sub-pathway: L-seryl-tRNA(Sec) from L-serine and tRNA(Sec)
Step 1 of 1: serine--tRNA ligase (EC 6.1.1.11). Genes: serS (ADM90_12135, A0A0M9DIC4)
  tRNA(Sec) + L-serine + ATP = L-seryl-tRNA(Sec) + AMP + diphosphate + H(+) [RHEA:42580]
  tRNA(Ser) + L-serine + ATP = L-seryl-tRNA(Ser) + AMP + diphosphate + H(+) [RHEA:12292]

Pathway: selenocysteinyl-tRNA(Sec) biosynthesis (aminoacyl-trna biosynthesis) in Lysinibacillus macroides.
